# Quorum sensing - Streptomyces castrisilvae
KEGG pathway scat02024
Organism: Streptomyces castrisilvae (Prokaryotes > Bacteria > Actinomycetota > Streptomyces)
Projected from a reference pathway through KEGG orthologs, so not all of it need apply to this organism.
Only part of this genome's gene assignments is listed here.
Class: Cellular Processes > Cellular community - prokaryotes

Genes:
- P8A18_14690: glutamate decarboxylase [K01580; EC 4.1.1.15]
- P8A18_06540: pectate lyase [K01728; EC 4.2.2.2]
- P8A18_31195: pectate lyase [K01728; EC 4.2.2.2]
- P8A18_13970: AMP-dependent synthetase/ligase [K01897; EC 6.2.1.3]
- P8A18_26830: ABC transporter permease [K01997]
- P8A18_19650: ABC transporter substrate-binding protein [K01999]
- P8A18_25700: ABC transporter substrate-binding protein [K02035]
- secA (P8A18_12060): preprotein translocase subunit SecA [K03070; EC 7.4.2.8]
- secE (P8A18_20640): preprotein translocase subunit SecE [K03073]
- secG (P8A18_06775): preprotein translocase subunit SecG [K03075]
- secY (P8A18_20855): preprotein translocase subunit SecY [K03076]
- ffh (P8A18_25305): signal recognition particle subunit SRP54 [K03106; EC 3.6.5.4]
- ftsY (P8A18_25275): fused signal recognition particle receptor [K03110]
- yajC (P8A18_04450): preprotein translocase subunit YajC [K03210]
- P8A18_11145: YidC/Oxa1 family membrane protein insertase [K03217]
- ribD (P8A18_04155): diaminohydroxyphosphoribosylaminopyrimidine deaminase / 5-amino-6-(5-phosphoribosylamino)uracil reductase [K11752; EC 3.5.4.26, 1.1.1.193]
- secD (P8A18_29710): SecD/SecF fusion protein [K12257]
- P8A18_22745: ABC transporter ATP-binding protein [K15583]
- P8A18_22775: ABC transporter ATP-binding protein [K15583]
